Phospholipid metabolism in Trichococcus pasteurii

Class: Lipid metabolism. Proteins placed by automatic annotation (unreviewed entries).

Member: acyl phosphate:glycerol-3-phosphate acyltransferase (EC 2.3.1.275). Genes: plsY (TPAS_276, A0A1W1IC62)
  an acyl phosphate + sn-glycerol 3-phosphate = a 1-acyl-sn-glycero-3-phosphate + phosphate [RHEA:34075]
Member: phosphate acyltransferase (EC 2.3.1.274). Genes: plsX (TPAS_444, A0A1W1ICL9)
  a fatty acyl-[ACP] + phosphate = an acyl phosphate + holo-[ACP] [RHEA:42292]
